Fe-Mo cofactor biosynthesis in Microvirga vignae

Class: Cofactor biosynthesis. Proteins placed by automatic annotation (unreviewed entries).

Other members. Genes: AA309_26645 (A0A0H1R4X9), AA309_26650 (A0A0H1R687), AA309_11395 (A0A0H1RDQ5)
